Glycolysis / Gluconeogenesis in unclassified Atopobiaceae (metagenomic species pangenome msp_1142)
Subsystem of Gut microbiome atlas model msp_1142, a genome-scale metabolic model of unclassified Atopobiaceae (metagenomic species pangenome msp_1142). It holds 15 reactions.
The model file names no subsystems; reactions are grouped by the subsystem or pathway that their identifiers have in BiGG, VMH, KEGG or MetaCyc, so a group may be only a fragment of its pathway.

1. ATP:oxaloacetate carboxy-lyase (transphosphorylating) (rxn00247), EC 4.1.1.49
   ATP + Oxaloacetate + H+ → ADP + CO2 + Phosphoenolpyruvate  (cytosol)

2. ATP:pyruvate O2-phosphotransferase (rxn00148), EC 2.7.1.40
   ADP + Phosphoenolpyruvate → ATP + Pyruvate  (cytosol)

3. pyruvate:thiamin diphosphate acetaldehydetransferase (rxn00011), EC 1.2.4.1, 2.2.1.6, 4.1.1.1
   Pyruvate + TPP + H+ → CO2 + 2-Hydroxyethyl-ThPP  (cytosol)

4. (S)-Lactate:NAD+ oxidoreductase (rxn00499), EC 1.1.1.27
   NADH + Pyruvate + H+ → NAD + L-Lactate  (cytosol)

5. pyruvate:ferredoxin 2-oxidoreductase (CoA-acetylating) (rxn13974), EC 1.2.7.1
   CoA + Pyruvate + 2 Oxidizedferredoxin → CO2 + Acetyl-CoA + 2 H+ + 2 Reducedferredoxin  (cytosol)

6. 2-Phospho-D-glycerate hydro-lyase (rxn00459), EC 4.2.1.11
   2-Phospho-D-glycerate ⇌ H2O + Phosphoenolpyruvate  (cytosol)

7. Ethanol:NAD+ oxidoreductase (rxn00543), EC 1.1.1.1, 1.1.1.71
   NAD + Ethanol ⇌ NADH + H+ + Acetaldehyde  (cytosol)

8. alpha-D-Glucose 1-phosphate 1,6-phosphomutase (rxn00704), EC 5.4.2.2, 5.4.2.5
   Glucose-1-phosphate ⇌ D-glucose-6-phosphate  (cytosol)

9. alpha-D-Glucose 6-phosphate ketol-isomerase (rxn01977), EC 5.1.3.15, 5.3.1.9
   D-glucose-6-phosphate ⇌ beta-D-Glucose 6-phosphate  (cytosol)

10. beta-D-Glucose 6-phosphate ketol-isomerase (rxn02380), EC 5.3.1.9
   beta-D-Glucose 6-phosphate ⇌ D-fructose-6-phosphate  (cytosol)

11. D-Glyceraldehyde-3-phosphate ketol-isomerase (rxn00747), EC 5.3.1.1
   Glyceraldehyde3-phosphate ⇌ Glycerone-phosphate  (cytosol)

12. D-Glyceraldehyde-3-phosphate:NAD+ oxidoreductase(phosphorylating) (rxn00781), EC 1.2.1.12, 1.2.1.13, 1.2.1.59
   NAD + Phosphate + Glyceraldehyde3-phosphate ⇌ NADH + 1,3-Bisphospho-D-glycerate  (cytosol)

13. ATP:3-phospho-D-glycerate 1-phosphotransferase (rxn01100), EC 2.7.2.3
   ADP + 1,3-Bisphospho-D-glycerate → ATP + H+ + 3-Phosphoglycerate  (cytosol)

14. 2-Phospho-D-glycerate 2,3-phosphomutase (rxn01106), EC 5.4.2.1, 5.4.2.4
   2-Phospho-D-glycerate ⇌ 3-Phosphoglycerate  (cytosol)

15. alpha-D-Glucose 1-epimerase (rxn01171), EC 5.1.3.3
   D-Glucose ⇌ beta-D-Glucose  (cytosol)